Alginate biosynthesis in Ignatzschineria ureiclastica

Class: Glycan biosynthesis. Proteins placed by automatic annotation (unreviewed entries).

Other members. Genes: DC083_00300 (A0A2U2AG92)
